Succinyl-CoA degradation in Temnothorax longispinosus

Class: Ketone metabolism. Proteins placed by automatic annotation (unreviewed entries).

Sub-pathway: acetoacetyl-CoA from succinyl-CoA
Step 1 of 1: 3-oxoacid CoA-transferase (EC 2.8.3.5). Genes: DBV15_03201 (A0A4S2L3W5)
  a 3-oxo acid + succinyl-CoA = a 3-oxoacyl-CoA + succinate [RHEA:24564]
